MapMan bin: Protein biosynthesis > ribosome biogenesis > small ribosomal subunit (SSU) > SSU processome > pre-40S ribosomal subunit nuclear assembly > assembly factor (Sof1)
Species: Schrenkiella parvula
Database: MapMan bin assignment (PLAZA 5.0)
Identifier: 17.1.3.2.1.7
Parent bin: Protein biosynthesis > ribosome biogenesis > small ribosomal subunit (SSU) > SSU processome > pre-40S ribosomal subunit nuclear assembly

Genes assigned to this bin (1):
- Sp7g26430
